Folate biosynthesis in Pseudanabaena PCC 7367

Genome GCF_000317065.1 (Cyanobacteriota); 6 of 9 orthologous groups present.

- FolE, GTP cyclohydrolase I (COG0302; EC 3.5.4.16): PSE7367_RS17935 (WP_041698605.1, 256 aa)
- FolB, Dihydroneopterin aldolase (COG1539; EC 4.1.2.25): PSE7367_RS07610 (WP_015164789.1, 169 aa)
- FolK, 7,8-dihydro-6-hydroxymethylpterin-pyrophosphokinase (COG0801; EC 2.7.6.3): PSE7367_RS11275 (WP_015165472.1, 204 aa)
- FolP, Dihydropteroate synthase (COG0294; EC 2.5.1.15): PSE7367_RS00260 (WP_015163346.1, 128 aa), PSE7367_RS13775 (WP_015165973.1, 388 aa)
- FolC, Folylpolyglutamate synthase/Dihydrofolate synthase (COG0285; EC 6.3.2.12;EC 6.3.2.17): PSE7367_RS00925 (WP_015163477.1, 482 aa)
- FolA, Dihydrofolate reductase (COG0262; EC 1.5.1.3): PSE7367_RS09805 (WP_015165207.1, 183 aa)
Not found in this genome: FolE2 (COG1469), NIF3 (COG0327), PhoA (COG1785)
